# Xylene degradation - Thermus oshimai
KEGG pathway tos00622
Organism: Thermus oshimai (Prokaryotes > Bacteria > Deinococcota > Thermus)
The steps and any description are KEGG's general ones. This genome's genes are matched to them by orthology.
Class: Metabolism > Xenobiotics biodegradation and metabolism

## Reactions
  2-Hydroxy-2,4-pentadienoate => 4-Hydroxy-2-oxopentanoate. 2-Hydroxy-2,4-pentadienoate + H2O <=> 4-Hydroxy-2-oxopentanoate (R02601, EC 4.2.1.80). Catalysed by 2-keto-4-pentenoate hydratase: Theos_2469.
  4-Hydroxy-2-oxopentanoate => Pyruvate + Acetaldehyde. Acetaldehyde + Pyruvate <=> 4-Hydroxy-2-oxopentanoate (R00750, EC 4.1.3.39). Catalysed by 4-hydroxy 2-oxovalerate aldolase: Theos_2473.
  Acetaldehyde <=> Acetyl-CoA. Acetaldehyde + CoA + NAD+ <=> Acetyl-CoA + NADH + H+ (R00228, EC 1.2.1.10). Catalysed by acetaldehyde dehydrogenase: Theos_2474.
  2-Hydroxy-5-methyl-cis,cis-muconic semialdehyde => 2-Hydroxy-5-methyl-cis,cis-muconate. 2-Hydroxy-5-methyl-cis,cis-muconic semialdehyde + NAD+ + H2O <=> 2-Hydroxy-5-methyl-cis,cis-muconate + NADH + H+ (R05353, EC 1.2.1.85). Catalysed by aminomuconate-semialdehyde/2-hydroxymuconate-6-semialdehyde dehydrogenase: Theos_2470.
  2-Hydroxy-5-methyl-cis,cis-muconate <=> 2-Oxo-5-methyl-cis-muconate (R05389, EC 5.3.2.6). Catalysed by 4-oxalocrotonate tautomerase: Theos_2472.
